Organism: Sphingobium ummariense RL-3. Proteins placed by automatic annotation (unreviewed entries).

Sub-pathway: 5-phospho-alpha-D-ribose 1-diphosphate from D-ribose 5-phosphate (route I)
Step 1 of 1: ribose-phosphate diphosphokinase (EC 2.7.6.1). Genes: prs (M529_16225, T0K3E1)
  D-ribose 5-phosphate + ATP = 5-phospho-alpha-D-ribose 1-diphosphate + AMP + H(+) [RHEA:15609]

Pathway: 5-phospho-alpha-D-ribose 1-diphosphate biosynthesis (metabolic intermediate biosynthesis) in Sphingobium ummariense RL-3.
